Organism: Olea europaea
Source: MapMan bin assignment (PLAZA 5.0)

Receptor protein (6):
Oeu003502.2, Oeu006449.1, Oeu033247.1, Oeu048713.1, Oeu058333.2, Oeu058430.2

Receptor regulatory factor (3):
Oeu003984.1, Oeu009355.1, Oeu024028.1

Receptor regulatory factor (1):
Oeu024902.1

Modulator (2):
Oeu014976.1, Oeu061884.1

Transducer EIN2 kinase (2):
Oeu018717.1, Oeu033118.1

Transducer (2):
Oeu005332.2, Oeu016972.1

EIN2-stabilizing factor (2):
Oeu016389.1, Oeu052497.1

Transducer (8):
Oeu014060.2, Oeu022225.1, Oeu026661.1, Oeu032078.1, Oeu045790.1, Oeu048808.1, Oeu058666.1, Oeu061150.1

EIN3-substrate-adaptor of SCF ubiquitin protein ligase complex (6):
Oeu002054.1, Oeu042698.1, Oeu044200.1, Oeu052494.1, Oeu057299.1, Oeu058048.2

MapMan bin: Phytohormone action > ethylene > perception and signal transduction
Identifier: 11.5.2
Parent bin: Phytohormone action > ethylene
Child terms with annotated genes: Phytohormone action > ethylene > perception and signal transduction > receptor protein (ETR/ERS) (6); Phytohormone action > ethylene > perception and signal transduction > receptor regulatory factor (RTE/RTH) (3); Phytohormone action > ethylene > perception and signal transduction > receptor regulatory factor (TRP1) (1); Phytohormone action > ethylene > perception and signal transduction > signal modulator (ARGOS) (2); Phytohormone action > ethylene > perception and signal transduction > signal transducer EIN2 kinase (CTR1) (2); Phytohormone action > ethylene > perception and signal transduction > signal transducer (EIN2) (2); Phytohormone action > ethylene > perception and signal transduction > EIN2-stabilizing factor (MHZ3) (2); Phytohormone action > ethylene > perception and signal transduction > signal transducer (EIN3/EIL) (8); Phytohormone action > ethylene > perception and signal transduction > EIN3-substrate-adaptor of SCF ubiquitin protein ligase complex (EBF) (6)
